Organism: Davidia involucrata
Source: MapMan bin assignment (PLAZA 5.0)

Genes assigned to this bin (2):
- Dinv22262
- Dinv40754

MapMan bin: Amino acid metabolism > biosynthesis > aspartate family > aspartate-derived amino acids > isoleucine > threonine reactive imine intermediate deaminase (RidA)
Identifier: 4.1.2.2.8.1
Parent bin: Amino acid metabolism > biosynthesis > aspartate family > aspartate-derived amino acids > isoleucine
